MapMan bin: Chromatin organisation > post-translational histone modification > histone lysine methylation > JmjC group histone demethylase activities > histone demethylase (PKDM7)
Species: Vanilla planifolia
Database: MapMan bin assignment (PLAZA 5.0)
Identifier: 12.3.3.8.4
Parent bin: Chromatin organisation > post-translational histone modification > histone lysine methylation > JmjC group histone demethylase activities

Genes assigned to this bin (5):
- HPP92_005135
- HPP92_013989
- HPP92_001877
- HPP92_008601
- HPP92_001895
